KBase model GCF_000011745.1, a genome-scale metabolic model of Candidatus Blochmanniella pennsylvanica str. BPEN: subsystems with one or two reactions
The model file names no subsystems; reactions are grouped by the subsystem or pathway that their identifiers have in BiGG, VMH, KEGG or MetaCyc, so a group may be only a fragment of its pathway.

Cysteine Metabolism
1. Sulfate adenyltransferase (rxn09240_c0)
   H2O + ATP + GTP + Sulfate <=> Phosphate + PPi + GDP + H+ + APS  (cytosol)
   Genes: BPEN_RS00825 and BPEN_RS00820
2. O3-acetyl-L-serine:thiosulfate 2-amino-2-carboxyethyltransferase (reducing, L-cysteine-forming) (rxn05733_c0), EC 2.5.1.47, 2.5.1.49
   H2S2O3 + O-Acetyl-L-serine + trdrd => Acetate + H+ + Sulfite + L-Cysteine + trdox  (cytosol)
   Genes: BPEN_RS02595

Methane metabolism
1. ATP:D-fructose-6-phosphate 1-phosphotransferase (rxn00545_c0), EC 2.7.1.11
   ATP + D-fructose-6-phosphate <=> ADP + H+ + D-fructose-1,6-bisphosphate  (cytosol)
   Genes: BPEN_RS03080
2. D-fructose-1,6-bisphosphate D-glyceraldehyde-3-phosphate-lyase (glycerone-phosphate-forming) (rxn00786_c0), EC 4.1.2.13
   D-fructose-1,6-bisphosphate <=> Glycerone-phosphate + Glyceraldehyde3-phosphate  (cytosol)
   Genes: BPEN_RS01285

Oxidative Phosphorylation
1. succinate dehyrdogenase (rxn10126_c0)
   FADH2 + Ubiquinone-8 => FAD + H+ + Ubiquinol-8  (cytosol)
   Genes: (BPEN_RS01670 and BPEN_RS01665) or BPEN_RS01655 or BPEN_RS01660
2. cytochrome oxidase bd (menaquinol-8: 2 protons) (rxn10806_c0)
   0.5 O2 [cytosol] + 2 H+ [cytosol] + Menaquinol 8 [cytosol] => H2O [cytosol] + 2 H+ [extracellular space] + Menaquinone 8 [cytosol]
   Genes: BPEN_RS01235 or BPEN_RS01225 or BPEN_RS01655 or BPEN_RS01220 or BPEN_RS01230

(aminomethyl)phosphonate degradation
1. diphosphate phosphohydrolase (rxn00001_c0), EC 3.6.1.1
   H2O + PPi => 2 Phosphate + H+  (cytosol)
   Genes: BPEN_RS00455

Lipid A-core biosynthesis (E. coli K-12)
1. heptosyltransferase I (LPS core synthesis) (rxn08710_c0), EC 2.4.-.-
   3 H+ + kdo2-lipid a + ADP-L-glycero-D-manno-heptose <=> ADP + heptosyl-kdo2-lipidA  (cytosol)
   Genes: BPEN_RS03120
2. heptosyltransferase II (LPS core synthesis) (rxn08711_c0), EC 2.-.-.-
   ADP-L-glycero-D-manno-heptose + heptosyl-kdo2-lipidA <=> ADP + heptosyl-heptosyl-kdo2-lipidA  (cytosol)
   Genes: BPEN_RS03115

Transport, Vacuolar
1. H2Ot5 (rxn05319_c0)
   H2O [cytosol] => H2O [extracellular space]
2. GLUt2 (rxn05297_c0)
   L-Glutamate [extracellular space] + H+ [extracellular space] <=> L-Glutamate [cytosol] + H+ [cytosol]
   Genes: BPEN_RS00150

Inositol phosphate metabolism
1. 1D-myo-Inositol 1-phosphate phosphohydrolase (rxn00881_c0), EC 3.1.3.25
   H2O + Inositol 1-phosphate => Phosphate + L-Inositol  (cytosol)
   Genes: BPEN_RS02740
2. 1D-myo-Inositol 4-phosphate phosphohydrolase (rxn00882_c0), EC 3.1.3.25
   H2O + Inositol 4-phosphate => Phosphate + L-Inositol  (cytosol)
   Genes: BPEN_RS02740

Teichoic acid biosynthesis
1. trans-hexaprenyltranstransferase (rxn03891_c0), EC 2.5.1.-, 2.5.1.30
   Isopentenyldiphosphate + all-trans-Hexaprenyl diphosphate => PPi + H+ + all-trans-Heptaprenyl diphosphate  (cytosol)
   Genes: BPEN_RS00460

superpathway of phospholipid biosynthesis I (bacteria)
1. acyl-CoA:sn-glycerol-3-phosphate 1-O-acyltransferase (rxn10204_c0), EC 2.3.1.15
   Glycerol-3-phosphate + strcoa => CoA + 1-octadecanoyl-sn-glycerol 3-phosphate  (cytosol)
   Genes: BPEN_RS00295 and BPEN_RS02060

Carbon fixation in photosynthetic organisms
1. Sedoheptulose 1,7-bisphosphate D-glyceraldehyde-3-phosphate-lyase (rxn01334_c0), EC 4.1.2.-, 4.1.2.13
   Sedoheptulose 1,7-bisphosphate <=> Glycerone-phosphate + D-Erythrose4-phosphate  (cytosol)
   Genes: BPEN_RS01285
2. D-Fructose 6-phosphate:D-glyceraldehyde-3-phosphate glycolaldehyde transferase (rxn00785_c0), EC 2.2.1.1
   D-fructose-6-phosphate + Glyceraldehyde3-phosphate <=> D-Xylulose5-phosphate + D-Erythrose4-phosphate  (cytosol)
   Genes: BPEN_RS02635

Peptidoglycan Metabolism
1. Undecaprenyl-diphospho-N-acetylmuramoyl-(N-acetylglucosamine)- (rxn03406_c0), EC 6.3.1.2
   ATP + NH3 + Undecaprenyl-diphospho-N-acetylmuramoyl-(N-acetylglucosamine)-L-alanyl-D-glutamyl-L-lysyl-D-alanyl-D-alanine => ADP + Phosphate + H+ + Undecaprenyl-diphospho-N-acetylmuramoyl-(N-acetylglucosamine)-L-alanyl-D-glutaminyl-L-lysyl-D-alanyl-D-alanine  (cytosol)
   Genes: BPEN_RS03175

Galactose metabolism
1. ATP:D-tagatose-6-phosphate 1-phosphotransferase (rxn02314_c0), EC 2.7.1.11, 2.7.1.144, 2.7.1.56
   ATP + D-Tagatose 6-phosphate <=> ADP + H+ + D-Tagatose 1,6-biphosphate  (cytosol)
   Genes: BPEN_RS03080

Lipoic acid metabolism
1. ATP:lipoate adenylyltransferase (rxn07584_c0), EC 2.7.7.63
   ATP + Lipoate <=> PPi + Lipoyl-AMP  (cytosol)
   Genes: BPEN_RS01810

superoxide radicals degradation
1. Superoxide:superoxide oxidoreductase (rxn00206_c0), EC 1.15.1.1
   2 H+ + 2 O2- => O2 + H2O2  (cytosol)
   Genes: BPEN_RS00105

superpathway of chorismate metabolism
1. GTP 7,8-8,9-dihydrolase (rxn00299_c0), EC 3.5.4.16
   H2O + GTP => Formate + H+ + 7,8-Dihydroneopterin 3'-triphosphate  (cytosol)
   Genes: BPEN_RS02405
2. 1,4-dihydroxy-2-naphthoate octaprenyltransferase (rxn08333_c0), EC 2.5.1.74
   1-4-Dihydroxy-2-naphthoate + Farnesylfarnesylgeraniol => CO2 + PPi + 2-Demethylmenaquinol 8  (cytosol)

TCA cycle VII (acetate-producers)
1. FAD-dependent malate dehydrogenase (rxn08900_c0), EC 1.1.5.4, 1.1.99.16
   L-Malate + Ubiquinone-8 <=> Oxaloacetate + Ubiquinol-8  (cytosol)
   Genes: BPEN_RS02705

Lysine degradation
1. 6-Amino-2-oxohexanoate cyclation (rxn02916_c0)
   2-Oxo-6-aminocaproate => H2O + H+ + delta1-Piperideine-2-carboxylate  (cytosol)

Biotin metabolism
1. Biotin:CoA ligase (AMP-forming) (rxn00792_c0), EC 6.2.1.11, 6.3.4.10, 6.3.4.11
   PPi + Biotinyl-5-AMP => ATP + BIOT  (cytosol)
   Genes: BPEN_RS00935

Oxidoreduction of electron transfer metabolites
1. NADH dehydrogenase (ubiquinone-8 & 3.5 protons) (rxn10122_c0), EC 1.6.5.3
   NADH [cytosol] + 4.5 H+ [cytosol] + Ubiquinone-8 [cytosol] <=> NAD [cytosol] + 3.5 H+ [extracellular space] + Ubiquinol-8 [cytosol]
   Genes: BPEN_RS02510 and BPEN_RS02495 and BPEN_RS02515 and BPEN_RS02455 and BPEN_RS02460 and BPEN_RS02470 and BPEN_RS02465 and BPEN_RS02505 and BPEN_RS02500 and BPEN_RS02475 and BPEN_RS02490 and BPEN_RS02480 and BPEN_RS02485

rubber biosynthesis
1. Farnesyl diphosphate:Isopentenyl diphosphate farnesyl cistransferase (rxn03843_c0), EC 2.5.1.-
   Isopentenyldiphosphate + Farnesyldiphosphate => PPi + H+ + trans,trans,cis-Geranylgeranyl diphosphate  (cytosol)
   Genes: BPEN_RS01395

Fructose and mannose metabolism
1. D-Fructose 1-phosphate D-glyceraldehyde-3-phosphate-lyase (rxn01870_c0), EC 4.1.2.13
   D-fructose-1-phosphate <=> Glycerone-phosphate + D-Glyceraldehyde  (cytosol)
   Genes: BPEN_RS01285

Glutathione metabolism
1. L-cysteinylglycine dipeptidase (rxn00650_c0), EC 3.4.11.1, 3.4.11.2, 3.4.11.23
   H2O + Cys-Gly <=> Glycine + L-Cysteine  (cytosol)
   Genes: BPEN_RS01365 or BPEN_RS00175
2. glutathione gamma-glutamylaminopeptidase (rxn00350_c0), EC 2.3.2.2, 3.4.19.13
   L-Glutamate + Cys-Gly => H2O + GSH  (cytosol)

heterolactic fermentation
1. rxn11040 (rxn11040_c0), EC 1.1.1.343, 1.1.1.44
   NAD + 6-Phospho-D-gluconate <=> NADH + CO2 + D-Ribulose5-phosphate  (cytosol)
   Genes: BPEN_RS02395

ATP biosynthesis
1. F(1)-ATPase (rxn10042_c0), EC 3.6.3.14, 7.1.2.2
   ADP [cytosol] + Phosphate [cytosol] + 4 H+ [extracellular space] <=> H2O [cytosol] + ATP [cytosol] + 3 H+ [cytosol]
   Genes: BPEN_RS00030 and BPEN_RS00040 and BPEN_RS00035 and BPEN_RS00045 and BPEN_RS00050

adenosylcobalamin biosynthesis II (aerobic)
1. S-adenosyl-L-methionine:uroporphyrinogen-III C-methyltransferase (rxn05005_c0), EC 2.1.1.107
   S-Adenosyl-L-methionine + UroporphyrinogenIII <=> S-Adenosyl-homocysteine + H+ + Precorrin 1  (cytosol)
   Genes: BPEN_RS00815
2. S-adenosyl-L-methionine:precorrin-1 C-methyltransferase (rxn05006_c0), EC 2.1.1.107
   S-Adenosyl-L-methionine + Precorrin 1 <=> S-Adenosyl-homocysteine + Precorrin 2  (cytosol)
   Genes: BPEN_RS00815

ophiobolin F biosynthesis
1. geranylgeranyl-diphosphate:isopentenyl-diphosphate transtransferase (rxn05287_c0), EC 2.5.1.81
   Isopentenyldiphosphate + Geranylgeranyl diphosphate => PPi + H+ + pendp  (cytosol)
   Genes: BPEN_RS00460

aerobic respiration I (cytochrome c)
1. fumarate reductase complex (i.e. FRD, involved in anaerobic respiration, repressed in aerobic respiration) (rxn09272_c0), EC 1.3.5.1, 1.3.99.1
   Succinate + Ubiquinone-8 <=> Fumarate + Ubiquinol-8  (cytosol)
   Genes: BPEN_RS01665 or (BPEN_RS01660 and BPEN_RS01655) or (BPEN_RS01670 and BPEN_RS01665)

Quinone Biosynthesis
1. PPTT (rxn03892_c0), EC 2.5.1.-, 2.5.1.33
   Isopentenyldiphosphate + pendp => PPi + H+ + all-trans-Hexaprenyl diphosphate  (cytosol)
   Genes: BPEN_RS00460

Methionine and cysteine metabolism
1. O-Succinyl-L-homoserine succinate-lyase (adding cysteine) (rxn01816_c0), EC 2.5.1.48
   Succinate + H+ + Cystathionine <=> L-Cysteine + O-Succinyl-L-homoserine  (cytosol)
   Genes: BPEN_RS03060

Carbon fixation pathways in prokaryotes
1. Succinate:(acceptor) oxidoreductase (rxn00288_c0), EC 1.3.99.1
   Fumarate + FADH2 => FAD + Succinate + H+  (cytosol)
   Genes: BPEN_RS01655 or BPEN_RS01660 or (BPEN_RS01670 and BPEN_RS01665)

superpathway of cytosolic glycolysis (plants), pyruvate dehydrogenase and TCA cycle
1. 2-Oxoglutarate dehydrogenase complex (rxn08094_c0), EC 1.2.1.M9, 1.2.4.2, 1.8.1.4
   NAD + CoA + 2-Oxoglutarate <=> NADH + CO2 + Succinyl-CoA  (cytosol)
   Genes: BPEN_RS01675 or BPEN_RS01680

Nucleotide Metabolism
1. adenylate kinase (Inorganic triphosphate) (rxn10052_c0)
   AMP + Triphosphate <=> ADP + PPi  (cytosol)
   Genes: BPEN_RS01525

Transport, Outer Membrane Porin
1. Potassium uptake (rxn05206_c0), EC 1.A.1.-.-
   K+ [extracellular space] <=> K+ [cytosol]
   Genes: BPEN_RS00360

Respiration
1. Ferredoxin:NADP+ oxidoreductase (rxn05937_c0), EC 1.18.1.2
   NADP + H+ + Reducedferredoxin <=> NADPH + Oxidizedferredoxin  (cytosol)
   Genes: BPEN_RS03070

sedoheptulose bisphosphate bypass
1. ATP:Sedoheptulose 7-phosphate 1-phosphotransferase (rxn01343_c0), EC 2.7.1.11
   ATP + Sedoheptulose7-phosphate <=> ADP + H+ + Sedoheptulose 1,7-bisphosphate  (cytosol)
   Genes: BPEN_RS03080

pentose phosphate pathway (oxidative branch) I
1. D-glucose-6-phosphate:NADP+ 1-oxidoreductase (rxn00604_c0), EC 1.1.1.363, 1.1.1.49
   NADP + D-glucose-6-phosphate <=> NADPH + H+ + 6-phospho-D-glucono-1-5-lactone  (cytosol)
   Genes: BPEN_RS02285

Phenylalanine metabolism
1. L-Phenylalanine:2-oxoglutarate aminotransferase (rxn00493_c0), EC 2.6.1.1, 2.6.1.5, 2.6.1.57
   2-Oxoglutarate + L-Phenylalanine <=> L-Glutamate + Phenylpyruvate  (cytosol)
   Genes: BPEN_RS02365

Fatty Acid Degradation
1. Fatty acid oxidation (double bond on odd num. carbon), peroxisomal (rxn09471_c0)
   6 NADH + 7 Acetyl-CoA + 5 H2O2 + 7 H+ => 6 H2O + 6 NAD + 5 O2 + 6 CoA + Tetradecenoyl-CoA  (cytosol)

D-Alanine metabolism
1. D-Alanine:2-oxoglutarate aminotransferase (rxn00849_c0), EC 2.6.1.21
   Pyruvate + D-Glutamate => 2-Oxoglutarate + D-Alanine  (cytosol)
2. D-AlanineD-Alanine ligase (ADP-forming) (rxn00851_c0), EC 6.3.2.4
   ATP + 2 D-Alanine => ADP + Phosphate + H+ + Ala-Ala  (cytosol)

Glycerolipid metabolism
1. Glycerol:NAD+ oxidoreductase (rxn00763_c0), EC 1.1.1.-, 1.1.1.1, 1.1.1.21
   NAD + Glycerol => NADH + H+ + D-Glyceraldehyde  (cytosol)

L-isoleucine degradation I
1. (S)-3-methyl-2-oxopentanoate:NAD+ 2-oxidoreductase (CoA-methylbutanoylating) (rxn02269_c0), EC 1.2.1.-, 1.2.1.25
   NAD + CoA + 3MOP => NADH + CO2 + 2-Methylbutyryl-CoA  (cytosol)

beta-Alanine metabolism
1. L-aspartate 1-carboxy-lyase (beta-alanine-forming) (rxn00346_c0), EC 4.1.1.11, 4.1.1.15
   L-Aspartate + H+ => CO2 + beta-Alanine  (cytosol)
2. (R)-Pantoate:beta-alanine ligase (AMP-forming) (rxn01791_c0), EC 6.3.2.1
   ATP + beta-Alanine + Pantoate => PPi + AMP + 2 H+ + PAN  (cytosol)

Methionine Metabolism
1. L-Serine hydro-lyase (adding homocysteine) (rxn00953_c0), EC 4.2.1.22
   H2O + Cystathionine => L-Serine + Homocysteine  (cytosol)

Glyoxylate and dicarboxylate metabolism
1. glycolaldehyde:NAD+ oxidoreductase (rxn00979_c0), EC 1.2.1.21
   H2O + NAD + Glycolaldehyde => NADH + 2 H+ + Glycolate  (cytosol)
2. Glycolate:oxygen 2-oxidoreductase (rxn00333_c0), EC 1.1.3.15
   O2 + Glycolate => H2O2 + Glyoxalate  (cytosol)

L-leucine degradation I
1. 4-methyl-2-oxopentanoate:NAD+ oxidoreductase (CoA-mehtylpropanoylating) (rxn01207_c0), EC 1.2.1.25
   NAD + CoA + 4MOP => NADH + CO2 + Isovaleryl-CoA  (cytosol)

Valine, leucine, and isoleucine metabolism
1. 3-isopropylmalate dehydrogenase (rxn13022_c0)
   NAD + 2-Isopropylmalate => NADH + CO2 + 4MOP  (cytosol)

Proline Metabolism
1. D1-pyrroline-5-carboxylate dehydrogenase, mitochondrial (rxn09487_c0)
   NADPH + L-Glutamate + 2 H+ => H2O + NADP + L-Glutamate5-semialdehyde  (cytosol)

Fatty acid synthesis
1. Fatty acid biosynthesis (n-C18:0) (rxn10954_c0)
   16 NADPH + 15 H+ + Acetoacetyl-ACP + 7 Malonyl-acyl-carrierprotein- => 8 H2O + 16 NADP + 7 CO2 + 7 ACP + Octadecanoyl-ACP  (cytosol)

superpathway of (Kdo)2-lipid A biosynthesis
1. D-arabinose-5-phosphate aldose-ketose-isomerase (rxn01117_c0), EC 5.3.1.13
   D-Ribulose5-phosphate => D-Arabinose5-phosphate  (cytosol)

Threonine and Lysine Metabolism
1. diaminopimelate dehydrogenase (rxn10484_c0)
   NADPH + NH3 + 2 H+ + tetrahydrodipicolinate => NADP + meso-2,6-Diaminopimelate  (cytosol)

superpathway of purine nucleotides de novo biosynthesis II
1. glycinamide ribonucleotide transformylase (rxn04783_c0), EC 2.1.2.-
   ATP + Formate + GAR => ADP + Phosphate + H+ + N-Formyl-GAR  (cytosol)

Nitrogen metabolism
1. carbonate hydro-lyase (carbon-dioxide-forming) (rxn00102_c0), EC 4.2.1.1
   H2O + CO2 => H+ + H2CO3  (cytosol)

Transport, extracellular
1. calcium transport in/out via proton antiporter (rxn05514_c0), EC 2.A.19.-.-
   Ca2+ [extracellular space] + H+ [cytosol] => Ca2+ [cytosol] + H+ [extracellular space]

L-lysine biosynthesis I
1. L-Aspartate-4-semialdehyde hydro-lyase (adding pyruvate and cyclizing) (rxn01644_c0), EC 4.2.1.52
   Pyruvate + L-Aspartate4-semialdehyde => 2 H2O + H+ + Dihydrodipicolinate  (cytosol)